A KEGG organism pathway
Organism: Spironucleus salmonicida (Eukaryotes > Protists > Metamonada > Diplomonads)
Genes are placed on KEGG's reference pathway by orthology. The organism may not use every step.
Only part of this genome's gene assignments is listed here.

[Reactions]
Palmitoyl-CoA => 3-Dehydrosphinganine. Palmitoyl-CoA + L-Serine <=> 3-Dehydrosphinganine + CoA + CO2 (R01281, EC 2.3.1.50). Catalysed by serine palmitoyltransferase: SS50377_26330 (94300353), SS50377_26337 (94300360).
Digalactosylceramide => Galactosylceramide. Digalactosylceramide + H2O <=> Galactosylceramide + D-Galactose (R04019, EC 3.2.1.22). Catalysed by alpha-galactosidase: SS50377_27419 (94301442).
Gangliotriaosylceramide-II3 sulfate => Lactosylceramide sulfate. Gangliotriaosylceramide-II3 sulfate + H2O <=> Lactosylceramide sulfate + N-Acetyl-D-galactosamine (R12963, EC 3.2.1.52). Catalysed by hexosaminidase: SS50377_20573 (94294596), SS50377_21373 (94295396), SS50377_26031 (94300054).
Globoside => alpha-D-Galactosyl-(1->4)-beta-D-galactosyl-(1->4)-beta-D-glucosyl-(1<->1)-ceramide. alpha-D-Galactosyl-(1->4)-beta-D-galactosyl-(1->4)-beta-D-glucosyl-(1<->1)-ceramide + N-Acetyl-D-galactosamine <=> Globoside + H2O (R04184, EC 3.2.1.52). Catalysed by hexosaminidase: SS50377_20573, SS50377_21373, SS50377_26031.
alpha-D-Galactosyl-(1->4)-beta-D-galactosyl-(1->4)-beta-D-glucosyl-(1<->1)-ceramide => Lactosylceramide. alpha-D-Galactosyl-(1->4)-beta-D-galactosyl-(1->4)-beta-D-glucosyl-(1<->1)-ceramide + H2O <=> D-Galactose + Lactosylceramide (R03618, EC 3.2.1.22). Catalysed by alpha-galactosidase: SS50377_27419.
N-Acetyl-D-galactosaminyl-(N-acetylneuraminyl)-D-galactosyl-D-glucosylceramide => GM3. N-Acetyl-D-galactosaminyl-(N-acetylneuraminyl)-D-galactosyl-D-glucosylceramide + H2O <=> GM3 + N-Acetyl-D-galactosamine (R04586, EC 3.2.1.52). Catalysed by hexosaminidase: SS50377_20573, SS50377_21373, SS50377_26031.
GA2 => Lactosylceramide. GA2 + H2O <=> Lactosylceramide + N-Acetyl-D-galactosamine (R03492, EC 3.2.1.52). Catalysed by hexosaminidase: SS50377_20573, SS50377_21373, SS50377_26031.

This pathway is Sphingolipid metabolism - Spironucleus salmonicida.
KEGG pathway ssao00600
Class: Metabolism > Lipid metabolism
